Phenylalanine metabolism - Zeus faber (John dory)
KEGG pathway zfa00360
Organism: Zeus faber (John dory) (Eukaryotes > Animals > Fishes > Zeiformes)
Genes are placed on KEGG's reference pathway by orthology. The organism may not use every step.
Only part of this genome's gene assignments is listed here.
Class: Metabolism > Amino acid metabolism

Reactions
* Phenethylamine <=> Phenylacetaldehyde. Phenethylamine + Oxygen + H2O <=> Phenylacetaldehyde + Ammonia + Hydrogen peroxide (R02613, EC 1.4.3.21). Catalysed by primary-amine oxidase: LOC307236392 (307236392), LOC307236947 (307236947).
